# Cell cycle organisation > cytokinesis > phragmoplast disassembly

Organism: Ananas comosus
Source: MapMan bin assignment (PLAZA 5.0)

Cell cycle organisation > cytokinesis > phragmoplast disassembly > NACK-PQR signalling pathway (8):
Aco005640, Aco006713, Aco009956, Aco013236, Aco028822, LOC109713655, LOC109717565, LOC109724020

Cell cycle organisation > cytokinesis > phragmoplast disassembly > Katanin ATP-dependent microtubule severing complex (4):
Aco007657, Aco010307, Aco014386, LOC109716513

Identifier: 13.4.4
Parent bin: Cell cycle organisation > cytokinesis
Child terms with annotated genes: Cell cycle organisation > cytokinesis > phragmoplast disassembly > NACK-PQR signalling pathway (8); Cell cycle organisation > cytokinesis > phragmoplast disassembly > Katanin ATP-dependent microtubule severing complex (4)
